Proline degradation in Venatoribacter cucullus ASxL5

Genome GCF_016132445.1 (Gammaproteobacteria); 1 of 2 orthologous groups present.

- AdhE, Succinate-semialdehyde dehydrogenase (COG1012; EC 1.2.1.16): GJQ55_RS00940 (WP_228345640.1, 484 aa), GJQ55_RS12670 (WP_228345330.1, 482 aa)
  (1) succinate semialdehyde + NADP(+) + H2O = succinate + NADPH + 2 H(+). (2) succinate semialdehyde + NAD(+) + H2O = succinate + NADH + 2 H(+)
Not found in this genome: PutA (COG0506)
